Path2Models BMID000000140760: One carbon pool by folate
Organism: Methanosaeta thermophila (strain DSM 6194 / PT)
16 reactions and 13 genes.
The model assigns no subsystems; reactions are grouped by the KEGG pathway of their KEGG reaction, so a group may be only a fragment of its pathway. Arrows are two-way because the pipeline did not curate directions.

1. 5,10-Methylenetetrahydrofolate:dUMP C-methyltransferase, EC 2.1.1.45
   (6R)-5,10-methylenetetrahydrofolate + dUMP <-> dTMP + dihydrofolate(2-)  (intracellular)
   Genes: MTHE_RS03650 [Mthe_0710] or MetaCyc_GHKI_728_MONOMER

2. 5,10-Methylenetetrahydrofolate:glycine hydroxymethyltransferase, EC 2.1.2.1
   (6R)-5,10-methylenetetrahydrofolate + H2O + glycine <-> L-serine + (6S)-5,6,7,8-tetrahydrofolate  (intracellular)
   Genes: glyA [Mthe_1241] or MetaCyc_GHKI_1278_MONOMER

3. 10-Formyltetrahydrofolate:5'-phosphoribosylglycinamide formyltransferase, EC 2.1.2.2
   H(+) + N(2)-formyl-N(1)-(5-phospho-D-ribosyl)glycinamide(2-) + (6S)-5,6,7,8-tetrahydrofolate <-> 10-formyltetrahydrofolate(2-) + N(1)-(5-phospho-D-ribosyl)glycinamide(1-)  (intracellular)
   Genes: purN [Mthe_1657] or MTHE_RS07910 [Mthe_1511] or MetaCyc_GHKI_1707_MONOMER

4. 10-Formyltetrahydrofolate:5'-phosphoribosyl-5-amino-4-imidazolecarboxamide formyltransferase, EC 2.1.2.3
   10-formyltetrahydrofolate(2-) + 5-amino-1-(5-phospho-D-ribosyl)imidazole-4-carboxamide(2-) <-> 5-formamido-1-(5-phospho-D-ribosyl)imidazole-4-carboxamide(2-) + (6S)-5,6,7,8-tetrahydrofolate  (intracellular)
   Genes: MTHE_RS07910 [Mthe_1511] or MTHE_RS00955 [Mthe_0184] or MTHE_RS05730 [Mthe_1099] or purN [Mthe_1657] or MetaCyc_GHKI_1560_MONOMER

5. R04326, EC 2.1.2.2
   H2O + N(1)-(5-phospho-D-ribosyl)glycinamide(1-) + (6R)-5,10-methenyltetrahydrofolate <-> 2 H(+) + N(2)-formyl-N(1)-(5-phospho-D-ribosyl)glycinamide(2-) + (6S)-5,6,7,8-tetrahydrofolate  (intracellular)
   Genes: purN [Mthe_1657]

6. 5-Methyltetrahydrofolate:L-homocysteine S-methyltransferase, EC 2.1.1.13, 2.1.1.14
   L-methionine zwitterion + (6S)-5,6,7,8-tetrahydrofolate <-> homocysteine zwitterion + 5-methyltetrahydrofolate(2-)  (intracellular)
   Genes: MTHE_RS08310 [Mthe_1586]

7. Trimethylsulfonium:tetrahydrofolate N-methyltransferase, EC 2.1.1.19
   H(+) + 5-methyltetrahydrofolate(2-) + dimethyl sulfide <-> trimethylsulfonium + (6S)-5,6,7,8-tetrahydrofolate  (intracellular)

8. 5,10-Methylenetetrahydrofolate:D-alanine 2-hydroxymethyltransferase, EC 2.1.2.7
   D-alanine zwitterion + (6R)-5,10-methylenetetrahydrofolate + H2O <-> 2-methylserine zwitterion + (6S)-5,6,7,8-tetrahydrofolate  (intracellular)
   Genes: glyA [Mthe_1241]

9. S-aminomethyldihydrolipoylprotein:(6S)-tetrahydrofolate aminomethyltransferase (ammonia-forming), EC 2.1.2.10
   NH4(+) + dihydrolipoylprotein + (6R)-5,10-methylenetetrahydrofolate <-> (6S)-5,6,7,8-tetrahydrofolate + S(8)-aminomethyldihydrolipoylprotein  (intracellular)
   Genes: glyA [Mthe_1241]

10. Formate:tetrahydrofolate ligase (ADP-forming), EC 3.5.4.9, 6.3.4.3
   ATP + formate + (6S)-5,6,7,8-tetrahydrofolate <-> 10-formyltetrahydrofolate(2-) + ADP + phosphate  (intracellular)
   Genes: MTHE_RS07910 [Mthe_1511] or purN [Mthe_1657] or MetaCyc_GHKI_1279_MONOMER

11. 5,10-Methenyltetrahydrofolate 5-hydrolase (decyclizing), EC 3.5.4.9, 6.3.4.3
   H2O + (6R)-5,10-methenyltetrahydrofolate <-> H(+) + 10-formyltetrahydrofolate(2-)  (intracellular)
   Genes: MTHE_RS06475 [Mthe_1242] or MetaCyc_GHKI_1279_MONOMER

12. 10-Formyltetrahydrofolate amidohydrolase, EC 3.5.1.10
   H2O + 10-formyltetrahydrofolate(2-) <-> H(+) + formate + (6S)-5,6,7,8-tetrahydrofolate  (intracellular)
   Genes: MetaCyc_GHKI_1707_MONOMER

13. 5-methyltetrahydrofolate:NAD+ oxidoreductase, EC 1.5.1.20
   H(+) + NADH(2-) + (6R)-5,10-methylenetetrahydrofolate <-> 5-methyltetrahydrofolate(2-) + NAD(+)  (intracellular)

14. 5-methyltetrahydrofolate:ferredoxin oxidoreductase, EC 1.5.7.1
   2 H(+) + 2 reduced ferredoxin + (6R)-5,10-methylenetetrahydrofolate <-> 2 oxidized ferredoxin + 5-methyltetrahydrofolate(2-)  (intracellular)

15. 5,10-methylenetetrahydrofolate:NAD+ oxidoreductase, EC 1.5.1.15, 1.5.1.5
   (6R)-5,10-methylenetetrahydrofolate + NAD(+) <-> NADH(2-) + (6R)-5,10-methenyltetrahydrofolate  (intracellular)
   Genes: MTHE_RS06475 [Mthe_1242] or MetaCyc_GHKI_1279_MONOMER

16. 5,10-methylenetetrahydrofolate:NADP+ oxidoreductase, EC 1.5.1.5
   (6R)-5,10-methylenetetrahydrofolate + NADP(+) <-> (6R)-5,10-methenyltetrahydrofolate + NADPH  (intracellular)
   Genes: MTHE_RS06475 [Mthe_1242] or MetaCyc_GHKI_1279_MONOMER

Genes: purN, MTHE_RS07910, MetaCyc_GHKI_1707_MONOMER, MTHE_RS00955, MTHE_RS05730, MetaCyc_GHKI_1560_MONOMER, MTHE_RS03650, MetaCyc_GHKI_728_MONOMER, glyA, MetaCyc_GHKI_1278_MONOMER, MTHE_RS06475, MetaCyc_GHKI_1279_MONOMER, MTHE_RS08310